One subsystem of KBase model GCF_000981505.1, a genome-scale metabolic model of Candidatus Methylopumilus planktonicus: 4 reactions and 6 genes.
The model file names no subsystems; reactions are grouped by the subsystem or pathway that their identifiers have in BiGG, VMH, KEGG or MetaCyc, so a group may be only a fragment of its pathway.

1. Biotin synthase, EC 2.8.1.6
   S-Adenosyl-L-methionine + S + Dethiobiotin -> L-Methionine + H+ + BIOT + 5'-Deoxyadenosine  (cytosol)
   Genes: BN1208_RS01730

2. 2C-methyl-D-erythritol 2,4 cyclodiphosphate dehydratase
   NADH + H+ + 2-C-methyl-D-erythritol2-4-cyclodiphosphate -> H2O + NAD + 1-Hydroxy-2-methyl-2-butenyl 4-diphosphate  (cytosol)
   Genes: BN1208_RS04495

3. thiazole phosphate synthesis
   ATP + L-Tyrosine + L-Cysteine + 1-deoxy-D-xylulose5-phosphate -> H2O + CO2 + PPi + AMP + L-Alanine + 2 H+ + 4-Methyl-5--2-phosphoethyl-thiazole + 4-Hydroxy-benzylalcohol  (cytosol)
   Genes: BN1208_RS06765 and BN1208_RS06770 and BN1208_RS00365 and BN1208_RS05050

4. 4-amino-2-methyl-5-phosphomethylpyrimidine synthetase
   H2O + NAD + AIR -> NADH + 2 Formate + 4 H+ + 4-Amino-5-phosphomethyl-2-methylpyrimidine  (cytosol)

Subsystem: Cofactor and Prosthetic Group Biosynthesis